L-histidine degradation into L-glutamate in Hymenobacter psychrophilus

Class: Amino-acid degradation. Proteins placed by automatic annotation (unreviewed entries).

Sub-pathway: N-formimidoyl-L-glutamate from L-histidine
Step 1 of 3: histidine ammonia-lyase (EC 4.3.1.3). Genes: SAMN04488069_11744 (A0A1H3NKI2)
  L-histidine = trans-urocanate + NH4(+) [RHEA:21232]
Step 2 of 3: urocanate hydratase (EC 4.2.1.49). Genes: hutU (SAMN04488069_101109, A0A1H3AZU1)
  4-imidazolone-5-propanoate = trans-urocanate + H2O [RHEA:13101]
Step 3 of 3: imidazolonepropionase (EC 3.5.2.7). Genes: hutI (SAMN04488069_101129, A0A1H3B1M4)
  4-imidazolone-5-propanoate + H2O = N-formimidoyl-L-glutamate [RHEA:23660]
